L-threonine degradation via oxydo-reductase pathway in Phaeocystidibacter marisrubri

Class: Amino-acid degradation. Proteins placed by automatic annotation (unreviewed entries).

Sub-pathway: glycine from L-threonine
Step 2 of 2: glycine C-acetyltransferase (EC 2.3.1.29). Genes: kbl (F8C82_11775, A0A6L3ZFF1)
  glycine + acetyl-CoA = (2S)-2-amino-3-oxobutanoate + CoA [RHEA:20736]
